# Sulfur relay system - Thermosynechococcus sichuanensis
KEGG pathway tsq04122
Organism: Thermosynechococcus sichuanensis (Prokaryotes > Bacteria > Cyanobacteriota > Thermosynechococcus)
Projected from a reference pathway through KEGG orthologs, so not all of it need apply to this organism.
Only part of this genome's gene assignments is listed here.
Class: Genetic Information Processing > Folding, sorting and degradation

Ubiquitin and ubiquitin-like proteins (Ubls) are signalling messengers that control many cellular functions, such as cell proliferation, apoptosis, and DNA repair. It is suggested that Ub-protein modification evolved from prokaryotic sulfurtransfer systems. Molybdenum cofactor (Moco) and thiamin are sulfur-containing cofactors whose biosynthesis includes a key sulfur transfer step that uses unique sulfur carrier proteins, MoaD and ThiS. Ubiquitin, MoaD, and ThiS are all structurally related proteins whose C-termini are activated through adenylation by homologous E1-like enzymes. s2T biosynthesis may share similar chemistry with Moco and thiamin synthesis. In Saccharomyces cerevisiae, Urm1 and Uba4 function as part of a ubl protein conjugation system, though they have sequence homology to bacterial sulfur-transfer enzymes and the ability to function in sulfur transfer.

Genes:
  mnmA (D3A95_07670): tRNA-uridine 2-sulfurtransferase [K00566; EC 2.8.1.13]
  thiS (D3A95_03720): sulfur carrier protein [K03154]
  moaC (D3A95_12655): cyclic pyranopterin monophosphate synthase [K03637; EC 4.6.1.17]
  moaA (D3A95_12660): GTP 3',8-cyclase [K03639; EC 4.1.99.22]
  moeB (D3A95_12520): sulfur-carrier protein adenylyltransferase/sulfurtransferase [K21147; EC 2.7.7.80, 2.7.7.-, 2.8.1.11, 2.8.1.-]
